Glycolysis / Gluconeogenesis in Cryptobacterium sp. CAG:338 (metagenomic species pangenome msp_0595)
Subsystem of Gut microbiome atlas model msp_0595, a genome-scale metabolic model of Cryptobacterium sp. CAG:338 (metagenomic species pangenome msp_0595). It holds 15 reactions.
The model file names no subsystems; reactions are grouped by the subsystem or pathway that their identifiers have in BiGG, VMH, KEGG or MetaCyc, so a group may be only a fragment of its pathway.

1. 2-Phospho-D-glycerate hydro-lyase (rxn00459), EC 4.2.1.11
   2-Phospho-D-glycerate ⇌ H2O + Phosphoenolpyruvate  (cytosol)

2. ATP:pyruvate O2-phosphotransferase (rxn00148), EC 2.7.1.40
   ADP + Phosphoenolpyruvate → ATP + Pyruvate  (cytosol)

3. pyruvate:thiamin diphosphate acetaldehydetransferase (rxn00011), EC 1.2.4.1, 2.2.1.6, 4.1.1.1
   Pyruvate + TPP + H+ → CO2 + 2-Hydroxyethyl-ThPP  (cytosol)

4. (S)-Lactate:NAD+ oxidoreductase (rxn00499), EC 1.1.1.27
   NADH + Pyruvate + H+ → NAD + L-Lactate  (cytosol)

5. pyruvate:ferredoxin 2-oxidoreductase (CoA-acetylating) (rxn13974), EC 1.2.7.1
   CoA + Pyruvate + 2 Oxidizedferredoxin → CO2 + Acetyl-CoA + 2 H+ + 2 Reducedferredoxin  (cytosol)

6. Ethanol:NAD+ oxidoreductase (rxn00543), EC 1.1.1.1, 1.1.1.71
   NAD + Ethanol ⇌ NADH + H+ + Acetaldehyde  (cytosol)

7. Acetaldehyde:NAD+ oxidoreductase (rxn00506), EC 1.2.1.3, 1.2.1.5
   H2O + NAD + Acetaldehyde → NADH + Acetate + 2 H+  (cytosol)

8. alpha-D-Glucose 1-phosphate 1,6-phosphomutase (rxn00704), EC 5.4.2.2, 5.4.2.5
   Glucose-1-phosphate ⇌ D-glucose-6-phosphate  (cytosol)

9. alpha-D-Glucose 6-phosphate ketol-isomerase (rxn01977), EC 5.1.3.15, 5.3.1.9
   D-glucose-6-phosphate ⇌ beta-D-Glucose 6-phosphate  (cytosol)

10. beta-D-Glucose 6-phosphate ketol-isomerase (rxn02380), EC 5.3.1.9
   beta-D-Glucose 6-phosphate ⇌ D-fructose-6-phosphate  (cytosol)

11. D-Glyceraldehyde-3-phosphate ketol-isomerase (rxn00747), EC 5.3.1.1
   Glyceraldehyde3-phosphate ⇌ Glycerone-phosphate  (cytosol)

12. D-Glyceraldehyde-3-phosphate:NAD+ oxidoreductase(phosphorylating) (rxn00781), EC 1.2.1.12, 1.2.1.13, 1.2.1.59
   NAD + Phosphate + Glyceraldehyde3-phosphate ⇌ NADH + 1,3-Bisphospho-D-glycerate  (cytosol)

13. ATP:3-phospho-D-glycerate 1-phosphotransferase (rxn01100), EC 2.7.2.3
   ADP + 1,3-Bisphospho-D-glycerate → ATP + H+ + 3-Phosphoglycerate  (cytosol)

14. 2-Phospho-D-glycerate 2,3-phosphomutase (rxn01106), EC 5.4.2.1, 5.4.2.4
   2-Phospho-D-glycerate ⇌ 3-Phosphoglycerate  (cytosol)

15. ATP:D-glucose 6-phosphotransferase (rxn01169), EC 2.7.1.1, 2.7.1.2
   ATP + beta-D-Glucose → ADP + beta-D-Glucose 6-phosphate  (cytosol)